Organism: Lolium perenne
Source: MapMan bin assignment (PLAZA 5.0)

Genes assigned to this bin (4):
V3.Lp_chr2_0G22540, V3.Lp_chr3_0G8434, V3.Lp_chr6_0G4556, V3.Lp_chr7_0.1G6890

MapMan bin: RNA biosynthesis > DNA-dependent RNA polymerase (Pol) complexes > Pol V catalytic components > subunit 2
Identifier: 15.1.5.2
Parent bin: RNA biosynthesis > DNA-dependent RNA polymerase (Pol) complexes > Pol V catalytic components
